Organism: Eragrostis curvula
Source: MapMan bin assignment (PLAZA 5.0)

Genes assigned to this bin (1):
- EJB05_17077

MapMan bin: Protein translocation > mitochondrion > outer mitochondrion membrane TOM translocation system > component Tom7
Identifier: 23.2.1.3
Parent bin: Protein translocation > mitochondrion > outer mitochondrion membrane TOM translocation system
